One subsystem of 1796606.3 (emmamglass/ProbioticsAndWomensHealth), a genome-scale metabolic model of Cupriavidus nantongensis: 25 reactions and 54 genes.
The model file names no subsystems; reactions are grouped by the subsystem or pathway that their identifiers have in BiGG, VMH, KEGG or MetaCyc, so a group may be only a fragment of its pathway.
Identifiers like amo:Anamo_1011 are KEGG genes, often of other species, which seem to stand in for this genome's matching genes.

1. Nicotinamidase, EC 3.5.1.19, 3.5.1.4
   Nicotinamide + H2O ⇌ Niacin + NH3  (cytosol)
   Genes: amo:Anamo_1011 or cti:RALTA_A1468 or mmin:MMIN_37020 or clap:NCTC11466_02685

2. nicotinate:cytochrome 6-oxidoreductase (hydroxylating), EC 1.17.2.1
   2 Ferricytochrome + H2O + Niacin ⇌ 2 Ferrocytochrome + 6-Hydroxynicotinate + 2 H+  (cytosol)
   Genes: smeg:C770_GR4pD1198 or cti:RALTA_A0873 or cti:RALTA_A0866 or cti:RALTA_A0865 or sus:Acid_4799 or ote:Oter_3127 or bfz:BAU07_08025

3. 6-hydroxynicotinate 3-monooxygenase, EC 1.14.13.114
   NADH + O2 + 2 H+ + 6-Hydroxynicotinate → 2,5-Dihydroxypyridine + H2O + NAD + CO2  (cytosol)
   Genes: cti:RALTA_A0867

4. 2,5-Dihydroxypyridine:Oxygen 5,6-Oxidoreductase, EC 1.13.11.9
   O2 + 2,5-Dihydroxypyridine → N-Formyl maleamic acid + H+  (cytosol)
   Genes: ppk:U875_06205 or cti:RALTA_A0870

5. N-Formylmaleamic Acid Amidohydrolase, EC 3.5.1.106
   N-Formyl maleamic acid + H2O ⇌ Formate + H+ + Maleamate  (cytosol)
   Genes: cti:RALTA_A0869

6. Maleamate Amidohydrolase, EC 3.5.1.107
   Maleate + NH3 ⇌ Maleamate + H2O  (cytosol)
   Genes: cuh:BJN34_04915

7. nicotinate:NADP+ 6-oxidoreductase (hydroxylating), EC 1.17.1.5
   H2O + NADP + Niacin ⇌ NADPH + H+ + 6-Hydroxynicotinate  (cytosol)
   Genes: tep:TepRe1_0412

8. Nicotinate Phosphoribosyltransferase, EC 2.4.2.11
   PPi + Nicotinate ribonucleotide ⇌ PRPP + Niacin  (cytosol)
   Genes: aaxa:NCTC10138_01451 or reh:H16_A2589

9. NAD diphosphatase, EC 3.6.1.22, 3.6.1.9
   H2O + NAD → AMP + 2 H+ + Nicotinamide ribonucleotide  (cytosol)
   Genes: pbt:ING2E5B_0323 or cti:RALTA_A2253

10. Atp:Nicotinamide-Nucleotide Adenylyltransferase, Nucleus, EC 2.7.7.1, 2.7.7.18
   Nicotinamide ribonucleotide + ATP ⇌ NAD + PPi  (cytosol)
   Genes: labr:CHH27_02650 or gdj:Gdia_1083 or cti:RALTA_A0856

11. Nicotinamide ribonucleotide phosphohydrolase, EC 3.1.3.5
   H2O + Nicotinamide ribonucleotide ⇌ N-Ribosylnicotinamide + Phosphate  (cytosol)
   Genes: ome:OLMES_4929 or cti:RALTA_B1000 or spkc:KC8_05760 or sva:SVA_2528 or plat:C6W10_06545 or hvn:EI420_13945 or avi:Avi_3711 or cuh:BJN34_12120

12. Nicotinamide-D-ribonucleotide amidohydrolase, EC 3.5.1.42
   H2O + Nicotinamide ribonucleotide ⇌ NH3 + Nicotinate ribonucleotide  (cytosol)
   Genes: ade:Adeh_3614 or cti:RALTA_B1358 or cti:RALTA_A2630

13. Atp:Nicotinamide-Nucleotide Adenylyltransferase, Nucleus, EC 2.7.7.1, 2.7.7.18
   Nicotinate ribonucleotide + ATP → Deamido-NAD + PPi  (cytosol)
   Genes: labr:CHH27_02650 or gdj:Gdia_1083 or cti:RALTA_A0856

14. Nad(+) Synthase (Glutamine-Hydrolysing), EC 6.3.5.1
   H2O + ATP + L-Glutamine + Deamido-NAD → NAD + PPi + AMP + L-Glutamate + 2 H+  (cytosol)
   Genes: cti:RALTA_A0735 or lhk:LHK_01269

15. Deamino-NAD+ nucleotidohydrolase, EC 3.6.1.22, 3.6.1.9
   H2O + Deamido-NAD ⇌ AMP + 2 H+ + Nicotinate ribonucleotide  (cytosol)
   Genes: pbt:ING2E5B_0323 or cti:RALTA_A2253

16. Nicotinate D-ribonucleotide phosphohydrolase, EC 3.1.3.5
   H2O + Nicotinate ribonucleotide → Nicotinate D-ribonucleoside + Phosphate  (cytosol)
   Genes: ome:OLMES_4929 or cti:RALTA_B1000 or spkc:KC8_05760 or sva:SVA_2528 or plat:C6W10_06545 or hvn:EI420_13945 or avi:Avi_3711 or cuh:BJN34_12120

17. Nad(P)(+) Transhydrogenase (B-Specific), EC 1.6.1.1, 1.6.1.2, 1.6.1.3
   NAD + NADPH ⇌ NADH + NADP  (cytosol)
   Genes: cuh:BJN34_16700 or cti:RALTA_A2604 or reu:Reut_A2826 or acra:BSY15_1178 or cti:RALTA_B1513 or drg:H9K76_07725 or cti:RALTA_A2607 or cti:RALTA_B1512

18. Rxnbwi-19.X, EC 2.7.1.23
   ATP + NAD ⇌ NADP + ADP + H+  (cytosol)
   Genes: reh:H16_B0143 or rpj:N234_05340

19. L-aspartate:NADP+ oxidoreductase (deaminating), EC 1.4.1.21
   NADP + L-Aspartate ⇌ Iminoaspartate + NADPH + H+  (cytosol)
   Genes: cti:RALTA_B0572

20. L-aspartate:NAD+ oxidoreductase (deaminating), EC 1.4.1.21
   NAD + L-Aspartate ⇌ NADH + H+ + Iminoaspartate  (cytosol)
   Genes: cti:RALTA_B0572

21. Quinolinate Synthase, EC 2.5.1.72
   Glycerone-phosphate + Iminoaspartate → 2 H2O + Phosphate + H+ + Quinolinate  (cytosol)
   Genes: saga:M5M_19155 or rpj:N234_17340

22. (S)-6-Hydroxynicotine:oxygen oxidoreductase, EC 1.5.3.5
   (S)-6-Hydroxynicotine + H2O + O2 ⇌ 6-Hydroxypseudooxynicotine + H2O2  (cytosol)
   Genes: ag:CAA11306

23. 2,3-Dimethylmalate pyruvate-lyase, EC 4.1.3.32
   2,3-Dimethylmalate ⇌ Pyruvate + Propionate  (cytosol)
   Genes: pdx:Psed_4635

24. L-Aspartate Oxidase, EC 1.4.3.16
   O2 + L-Aspartate → H2O2 + Iminoaspartate  (cytosol)
   Genes: cti:RALTA_A2511

25. Methylitaconate delta2-delta3-isomerase, EC 5.3.3.6
   Methylitaconate ⇌ Dimethylmaleic acid  (cytosol)
   Genes: dku:Desku_3124

Subsystem: Nicotinate and nicotinamide metabolism